Pathway: Thiamine metabolism - Bordetella flabilis
KEGG pathway bfz00730
Organism: Bordetella flabilis (Prokaryotes > Bacteria > Betaproteobacteria > Bordetella)
Derived from the reference map by orthology, which does not show that the pathway is active here.
Class: Metabolism > Metabolism of cofactors and vitamins

Thiamine biosynthesis, prokaryotes, AIR (+ DXP/tyrosine) => TMP/TPP (module M00127, partly present)
1) Sulfur-carrier protein => Adenylyl-[sulfur-carrier protein]. Reaction R07459. No gene is listed for this step.
2) Adenylyl-[sulfur-carrier protein] => Thiocarboxy-[sulfur-carrier protein]. Reaction R07461. No gene is listed for this step.
3) New starting compound: L-Tyrosine => Iminoglycine. Reaction R10246. No gene is listed for this step.
4) 1-Deoxy-D-xylulose 5-phosphate + Iminoglycine + Thiocarboxy-[sulfur-carrier protein] => 2-[(2R,5Z)-2-Carboxy-4-methylthiazol-5(2H)-ylidene]ethyl phosphate. 1-Deoxy-D-xylulose 5-phosphate + Iminoglycine + Thiocarboxy-[sulfur-carrier protein] <=> 2-[(2R,5Z)-2-Carboxy-4-methylthiazol-5(2H)-ylidene]ethyl phosphate + Sulfur-carrier protein + 2 H2O (R10247, EC 2.8.1.10). Catalysed by thiazole synthase: BAU07_23590.
5) 2-[(2R,5Z)-2-Carboxy-4-methylthiazol-5(2H)-ylidene]ethyl phosphate => 2-(2-Carboxy-4-methylthiazol-5-yl)ethyl phosphate. Reaction R09977. No gene is listed for this step.
6) New starting compound: Aminoimidazole ribotide => 4-Amino-2-methyl-5-(phosphooxymethyl)pyrimidine. Aminoimidazole ribotide + S-Adenosyl-L-methionine <=> 4-Amino-2-methyl-5-(phosphooxymethyl)pyrimidine + 5'-Deoxyadenosine + L-Methionine + Formate + CO (R03472, EC 4.1.99.17). Catalysed by phosphomethylpyrimidine synthase: BAU07_23535.
7) 4-Amino-2-methyl-5-(phosphooxymethyl)pyrimidine => 4-Amino-5-hydroxymethyl-2-methylpyrimidine diphosphate. ATP + 4-Amino-2-methyl-5-(phosphooxymethyl)pyrimidine <=> ADP + 4-Amino-5-hydroxymethyl-2-methylpyrimidine diphosphate (R04509, EC 2.7.4.7). Catalysed by hydroxymethylpyrimidine/phosphomethylpyrimidine kinase: BAU07_22885, BAU07_23595.
8) 4-Amino-5-hydroxymethyl-2-methylpyrimidine diphosphate + 2-(2-Carboxy-4-methylthiazol-5-yl)ethyl phosphate => Thiamin monophosphate. 4-Amino-5-hydroxymethyl-2-methylpyrimidine diphosphate + 2-(2-Carboxy-4-methylthiazol-5-yl)ethyl phosphate <=> Thiamin monophosphate + Diphosphate + CO2 (R10712, EC 2.5.1.3). Catalysed by thiamine-phosphate pyrophosphorylase: BAU07_22890.
9) Thiamin monophosphate => Thiamin diphosphate. ATP + Thiamin monophosphate <=> ADP + Thiamin diphosphate (R00617, EC 2.7.4.16). Catalysed by thiamine-monophosphate kinase: BAU07_02940.

Thiamine salvage pathway, HMP/HET => TMP (module M00899, partly present)
1) 5-(2-Hydroxyethyl)-4-methylthiazole => 4-Methyl-5-(2-phosphooxyethyl)thiazole. Reaction R04448. No gene is listed for this step.
2) New starting compound: 4-Amino-5-hydroxymethyl-2-methylpyrimidine => 4-Amino-2-methyl-5-(phosphooxymethyl)pyrimidine. ATP + 4-Amino-5-hydroxymethyl-2-methylpyrimidine <=> ADP + 4-Amino-2-methyl-5-(phosphooxymethyl)pyrimidine (R03471, EC 2.7.1.49). Catalysed by hydroxymethylpyrimidine/phosphomethylpyrimidine kinase: BAU07_22885, BAU07_23595.
3) 4-Amino-2-methyl-5-(phosphooxymethyl)pyrimidine => 4-Amino-5-hydroxymethyl-2-methylpyrimidine diphosphate. Reaction R04509 (BAU07_22885, BAU07_23595), as in step 7 of module M00127.
4) 4-Amino-5-hydroxymethyl-2-methylpyrimidine diphosphate + 4-Methyl-5-(2-phosphooxyethyl)thiazole => Thiamin monophosphate. 4-Amino-5-hydroxymethyl-2-methylpyrimidine diphosphate + 4-Methyl-5-(2-phosphooxyethyl)thiazole <=> Diphosphate + Thiamin monophosphate (R03223, EC 2.5.1.3). Catalysed by thiamine-phosphate pyrophosphorylase: BAU07_22890.

Further reactions
* Thiamin monophosphate => Thiamine. Thiamin monophosphate + H2O <=> Thiamine + Orthophosphate (R02135, EC 3.1.3.100). Catalysed by ribosome biogenesis GTPase / thiamine phosphate phosphatase: BAU07_08430.
* Thiamin diphosphate => Thiamin monophosphate. Thiamin diphosphate + H2O <=> Thiamin monophosphate + Orthophosphate (R00615, EC 3.6.1.-). Catalysed by ribosome biogenesis GTPase / thiamine phosphate phosphatase: BAU07_08430.
* Thiamin diphosphate => Thiamin triphosphate. Thiamin diphosphate + ADP <=> Thiamin triphosphate + AMP (R11319, EC 2.7.4.3). Catalysed by adenylate kinase: BAU07_09815.
* D-Glyceraldehyde 3-phosphate + Pyruvate => 1-Deoxy-D-xylulose 5-phosphate. Pyruvate + D-Glyceraldehyde 3-phosphate <=> 1-Deoxy-D-xylulose 5-phosphate + CO2 (R05636, EC 2.2.1.7). Catalysed by 1-deoxy-D-xylulose-5-phosphate synthase: BAU07_08915.
* [Enzyme]-cysteine + L-Cysteine => [Enzyme]-S-sulfanylcysteine. [Enzyme]-cysteine + L-Cysteine <=> [Enzyme]-S-sulfanylcysteine + L-Alanine (R07460, EC 2.8.1.7). Catalysed by cysteine desulfurase: BAU07_10140.
